# Folate biosynthesis - Gordonia mangrovi
KEGG pathway gmg00790
Organism: Gordonia mangrovi (Prokaryotes > Bacteria > Actinomycetota > Gordonia)
The steps and any description are KEGG's general ones. This genome's genes are matched to them by orthology.
Class: Metabolism > Metabolism of cofactors and vitamins

Tetrahydrofolate biosynthesis, GTP => THF (module M00126, complete in this genome):
1. GTP => Formamidopyrimidine nucleoside triphosphate. GTP + H2O <=> Formamidopyrimidine nucleoside triphosphate (R00428, EC 3.5.4.16). Catalysed by GTP cyclohydrolase IA: folE (NWF22_06545).
2. Formamidopyrimidine nucleoside triphosphate => 2,5-Diaminopyrimidine nucleoside triphosphate. Formamidopyrimidine nucleoside triphosphate + H2O <=> 2,5-Diaminopyrimidine nucleoside triphosphate + Formate (R05046, EC 3.5.4.16). Catalysed by GTP cyclohydrolase IA: folE.
3. 2,5-Diaminopyrimidine nucleoside triphosphate <=> 2,5-Diamino-6-(5'-triphosphoryl-3',4'-trihydroxy-2'-oxopentyl)-amino-4-oxopyrimidine (R05048, EC 3.5.4.16). Catalysed by GTP cyclohydrolase IA: folE.
4. 2,5-Diamino-6-(5'-triphosphoryl-3',4'-trihydroxy-2'-oxopentyl)-amino-4-oxopyrimidine => 7,8-Dihydroneopterin 3'-triphosphate. 7,8-Dihydroneopterin 3'-triphosphate + H2O <=> 2,5-Diamino-6-(5'-triphosphoryl-3',4'-trihydroxy-2'-oxopentyl)-amino-4-oxopyrimidine (R04639, EC 3.5.4.16). Catalysed by GTP cyclohydrolase IA: folE.
5. 7,8-Dihydroneopterin 3'-triphosphate => Dihydroneopterin phosphate. Reaction R04638. No gene is listed for this step.
6. Dihydroneopterin phosphate => 7,8-Dihydroneopterin. Reaction R04621. No gene is listed for this step.
* Alternative to steps 5-6: 7,8-Dihydroneopterin 3'-triphosphate => 7,8-Dihydroneopterin. 7,8-Dihydroneopterin 3'-triphosphate + 3 H2O <=> 7,8-Dihydroneopterin + 3 Orthophosphate (R04620, EC 3.1.3.1). Catalysed by alkaline phosphatase D: NWF22_18600, NWF22_21005.
7. 7,8-Dihydroneopterin => 6-(Hydroxymethyl)-7,8-dihydropterin. 7,8-Dihydroneopterin <=> Glycolaldehyde + 6-(Hydroxymethyl)-7,8-dihydropterin (R03504, EC 4.1.2.25). Catalysed by 7,8-dihydroneopterin aldolase/epimerase/oxygenase: folB (NWF22_06535).
8. 6-(Hydroxymethyl)-7,8-dihydropterin => 6-Hydroxymethyl-7,8-dihydropterin diphosphate. ATP + 6-(Hydroxymethyl)-7,8-dihydropterin <=> AMP + 6-Hydroxymethyl-7,8-dihydropterin diphosphate (R03503, EC 2.7.6.3). Catalysed by 2-amino-4-hydroxy-6-hydroxymethyldihydropteridine diphosphokinase: folK (NWF22_06530).
9. From the product of step 7: 6-(Hydroxymethyl)-7,8-dihydropterin => Dihydropteroate. 6-(Hydroxymethyl)-7,8-dihydropterin + 4-Aminobenzoate <=> Dihydropteroate + H2O (R03066, EC 2.5.1.15). Catalysed by dihydropteroate synthase: folP (NWF22_06540).
10. From the product of step 8: 6-Hydroxymethyl-7,8-dihydropterin diphosphate => Dihydropteroate. 6-Hydroxymethyl-7,8-dihydropterin diphosphate + 4-Aminobenzoate <=> Diphosphate + Dihydropteroate (R03067, EC 2.5.1.15). Catalysed by dihydropteroate synthase: folP.
11. Dihydropteroate => Dihydrofolate. ATP + Dihydropteroate + L-Glutamate <=> ADP + Orthophosphate + Dihydrofolate (R02237, EC 6.3.2.12, 6.3.2.17). Catalysed by dihydrofolate synthase / folylpolyglutamate synthase: NWF22_20360.
12. Dihydrofolate <=> Tetrahydrofolate. Tetrahydrofolate + NAD+ <=> Dihydrofolate + NADH + H+ (R00936, EC 1.5.1.3). Catalysed by dihydrofolate reductase: NWF22_20980. Alternatively: Tetrahydrofolate + NADP+ <=> Dihydrofolate + NADPH + H+ (R00939, EC 1.5.1.3). Catalysed by dihydrofolate reductase: NWF22_20980.

Molybdenum cofactor biosynthesis, GTP => molybdenum cofactor (module M00880, partly present):
1. GTP => (8S)-3',8-Cyclo-7,8-dihydroguanosine 5'-triphosphate. GTP + S-Adenosyl-L-methionine + Reduced acceptor <=> (8S)-3',8-Cyclo-7,8-dihydroguanosine 5'-triphosphate + 5'-Deoxyadenosine + L-Methionine + Acceptor (R09394, EC 4.1.99.22). Catalysed by GTP 3',8-cyclase: moaA (NWF22_16860).
2. (8S)-3',8-Cyclo-7,8-dihydroguanosine 5'-triphosphate => Precursor Z. (8S)-3',8-Cyclo-7,8-dihydroguanosine 5'-triphosphate + H2O <=> Precursor Z + Diphosphate (R11372, EC 4.6.1.17). Catalysed by cyclic pyranopterin monophosphate synthase: moaC (NWF22_16830).
3. Precursor Z => Molybdopterin. Precursor Z + 2 Thiocarboxy-[sulfur-carrier protein] <=> Molybdopterin + 2 Sulfur-carrier protein (R09395, EC 2.8.1.12). Catalysed by molybdopterin synthase catalytic subunit: NWF22_16840.
4. Molybdopterin => Adenylated molybdopterin. Reaction R09726. No gene is listed for this step.
5. Adenylated molybdopterin => Molybdoenzyme molybdenum cofactor. Adenylated molybdopterin + Molybdate <=> Molybdoenzyme molybdenum cofactor + AMP + H2O (R09735, EC 2.10.1.1). Catalysed by molybdopterin molybdotransferase: NWF22_13690, NWF22_17850.

Further reactions:
* GTP => 2,5-Diamino-6-(5-phospho-D-ribosylamino)pyrimidin-4(3H)-one. GTP + 4 H2O <=> Formate + 2,5-Diamino-6-(5-phospho-D-ribosylamino)pyrimidin-4(3H)-one + 2 Orthophosphate (R00425, EC 3.5.4.25). Catalysed by 3,4-dihydroxy 2-butanone 4-phosphate synthase / GTP cyclohydrolase II: NWF22_21900.
* 7,8-Dihydroneopterin => 7,8-Dihydroxanthopterin. 7,8-Dihydroneopterin + Oxygen <=> 7,8-Dihydroxanthopterin + Formate + Glycolaldehyde (R11037, EC 1.13.11.81). Catalysed by 7,8-dihydroneopterin aldolase/epimerase/oxygenase: folB.
* 7,8-Dihydroneopterin <=> 7,8-Dihydromonapterin (R11073, EC 5.1.99.8). Catalysed by 7,8-dihydroneopterin aldolase/epimerase/oxygenase: folB.
* Dihydrofolate <=> Folate. Dihydrofolate + NAD+ <=> Folate + NADH + H+ (R02235, EC 1.5.1.3). Catalysed by dihydrofolate reductase: NWF22_20980.
* Folate => Tetrahydrofolate. Tetrahydrofolate + 2 NAD+ <=> Folate + 2 NADH + 2 H+ (R00937, EC 1.5.1.3). Catalysed by dihydrofolate reductase: NWF22_20980.
* Tetrahydrofolate <=> THF-L-glutamate. ATP + Tetrahydrofolate + L-Glutamate <=> ADP + Orthophosphate + THF-L-glutamate (R00942, EC 6.3.2.17). Catalysed by dihydrofolate synthase / folylpolyglutamate synthase: NWF22_20360.
* Folate => Tetrahydrofolate. Tetrahydrofolate + 2 NADP+ <=> Folate + 2 NADPH + 2 H+ (R00940, EC 1.5.1.3). Catalysed by dihydrofolate reductase: NWF22_20980.
* Dihydrofolate <=> Folate. Dihydrofolate + NADP+ <=> Folate + NADPH + H+ (R02236, EC 1.5.1.3). Catalysed by dihydrofolate reductase: NWF22_20980.
* 4a-Hydroxytetrahydrobiopterin => Dihydrobiopterin. 4a-Hydroxytetrahydrobiopterin <=> Dihydrobiopterin + H2O (R04734, EC 4.2.1.96). Catalysed by 4a-hydroxytetrahydrobiopterin dehydratase: NWF22_08040.
* 7,8-Dihydrobiopterin => Tetrahydrobiopterin. Tetrahydrobiopterin + NADP+ <=> 7,8-Dihydrobiopterin + NADPH + H+ (R11765, EC 1.5.1.3). Catalysed by dihydrofolate reductase: NWF22_20980.
* Molybdoenzyme molybdenum cofactor => Guanylyl molybdenum cofactor. Molybdoenzyme molybdenum cofactor + GTP <=> Guanylyl molybdenum cofactor + Diphosphate (R11581, EC 2.7.7.77). Catalysed by molybdenum cofactor guanylyltransferase: NWF22_20350.
* Molybdoenzyme molybdenum cofactor => Cytidylyl molybdenum cofactor. Molybdoenzyme molybdenum cofactor + CTP <=> Cytidylyl molybdenum cofactor + Diphosphate (R11582, EC 2.7.7.76). Catalysed by molybdenum cofactor cytidylyltransferase: NWF22_02730.
* Chorismate => 4-Amino-4-deoxychorismate. Chorismate + L-Glutamine <=> 4-Amino-4-deoxychorismate + L-Glutamate (R01716, EC 2.6.1.85). Catalysed by para-aminobenzoate synthetase component II: NWF22_09955; para-aminobenzoate synthetase component I: NWF22_18005.
* 4-Amino-4-deoxychorismate => 4-Aminobenzoate. 4-Amino-4-deoxychorismate <=> 4-Aminobenzoate + Pyruvate (R05553, EC 4.1.3.38). Catalysed by 4-amino-4-deoxychorismate lyase: NWF22_15935.
* THF-polyglutamate <=> THF-polyglutamate. ATP + THF-polyglutamate(n) + L-Glutamate <=> ADP + Orthophosphate + THF-polyglutamate(n+1) (R04241, EC 6.3.2.17). Catalysed by dihydrofolate synthase / folylpolyglutamate synthase: NWF22_20360.

Modules complete in this genome:
* Tetrahydrofolate biosynthesis, GTP => THF (M00126)
